Propanoate degradation in Xenorhabdus thuongxuanensis

Class: Organic acid metabolism. Proteins placed by automatic annotation (unreviewed entries).

Member: aconitate hydratase (EC 4.2.1.3); 2-methylcitrate dehydratase (EC 4.2.1.79). Genes: prpD_2 (Xentx_02931, A0A1Q5TTI8)
  citrate = D-threo-isocitrate [RHEA:10336]
  (2S,3S)-2-methylcitrate = 2-methyl-cis-aconitate + H2O [RHEA:17725]
Member: aconitate hydratase (EC 4.2.1.3); 2-methylisocitrate dehydratase (EC 4.2.1.99). Genes: Xentx_01080 (A0A1Q5U6C7)
  citrate = D-threo-isocitrate [RHEA:10336]
  (2S,3R)-3-hydroxybutane-1,2,3-tricarboxylate = 2-methyl-cis-aconitate + H2O [RHEA:17941]
Member: methylisocitrate lyase (EC 4.1.3.30). Genes: prpB (Xentx_02933, A0A1Q5TTK8)
  (2S,3R)-3-hydroxybutane-1,2,3-tricarboxylate = pyruvate + succinate [RHEA:16809]
Member: 2-methylcitrate dehydratase (EC 4.2.1.79). Genes: prpD_1 (Xentx_01930, A0A1Q5U2V7)
  (2S,3S)-2-methylcitrate = 2-methyl-cis-aconitate + H2O [RHEA:17725]
